Organism: Schizosaccharomyces pombe

Inferred computationally, by protein orthology, from the curated human pathway; names of forms and residue numbers follow that pathway's proteins.

Steps:

Step 1: PPA1 hydrolyzes pyrophosphate to orthophosphate
Inputs: H2O + PPi
Outputs: 2 Pi
Takes place in: cytosol
Catalyst: PPA1 dimer, inorganic diphosphate phosphatase activity (EC 3.6.1.1)
Activators (+): Mg2+
Where:
  PPA1 dimer = complex of 2 Homologues of PPA1
  Homologues of PPA1 = any of PPA1 (ipp1), PPA1 (ceo2)
References, PMID: 4130389, 6022858, 656444
Follows, from another pathway: UTP + D-glucose 1-phosphate => pyrophosphate + UDP-glucose; Activation of inorganic sulfate forms APS; XMP + L-Glutamine + ATP + H2O => GMP + L-Glutamate + AMP + pyrophosphate; Adenine + PRPP => AMP + PPi; aspartate + glutamine + ATP <=> asparagine + glutamate + AMP + pyrophosphate [ASNS]; acetate + CoA + ATP => acetyl-CoA + AMP + pyrophosphate [cytosolic]

Participating genes (2): ceo2, ipp1

Pathway: Cytosolic tRNA aminoacylation
Reactome R-SPO-379716; GO: tRNA aminoacylation for protein translation (GO:0006418)

Parent pathway: tRNA Aminoacylation

References, PMID: 16169847, 14500886, 9878398